Nitrogen metabolism in Amphritea japonica ATCC BAA 1530 JAMM 1866
Subsystem of EMBL GEMs Amphritea japonica ATCC BAA 1530 JAMM 1866, a genome-scale metabolic model of Amphritea japonica ATCC BAA 1530 JAMM 1866. It holds 5 reactions and 5 genes.
The model file names no subsystems; reactions are grouped by the subsystem or pathway that their identifiers have in BiGG, VMH, KEGG or MetaCyc, so a group may be only a fragment of its pathway.

- Allantoin + H2O -> Allantoate + H+ in the cytosol. Allantoinase (EC 3.5.2.5), no gene assigned.
- Cyanate + 3 H+ + Bicarbonate -> 2 CO2 + Ammonium in the cytosol. Cyanate aminohydrolase (EC 4.2.1.104), encoded by WP_019622726.1.
- CO2 + 5,10-Methylenetetrahydrofolate + Nicotinamide adenine dinucleotide - reduced + Ammonium -> Glycine + Nicotinamide adenine dinucleotide + 5,6,7,8-Tetrahydrofolate in the cytosol. GLYCL 2 (EC 2.1.2.10), encoded by WP_019620325.1 or WP_026340232.1.
- 2 H+ + Nitrate + 2 Reduced ferredoxin -> H2O + Nitrite + 2 Oxidized ferredoxin in the cytosol. Ferredoxin-nitrate reductase (EC 1.7.7.2), encoded by WP_019620381.1.
- 2 H+ + H2O + (-)-Ureidoglycolate -> CO2 + Glyoxylate + 2 Ammonium in the cytosol. Ureidoglycolate hydrolase (EC 3.5.3.19), encoded by WP_019621844.1.